NAD salvage pathway V (PNC V cycle)

Organism: Manihot esculenta
Source: CassavaCyc enzyme list, placed on PMN pathways by enzyme name (computationally predicted pathway/genome database)

Reaction steps:
1. nicotinamide + H2O => ammonium + nicotinate (EC 3.5.1.19; NICOTINAMID-RXN)
   enzyme: nicotinamidase, encoded by Manes.12G126000, Manes.06G006100, Manes.13G100100, Manes.07G031700, Manes.07G041700, Manes.15G079500, Manes.09G165600
   follows step 5
2. nicotinate + 5-phospho-α-D-ribose 1-diphosphate + ATP + H2O => β-nicotinate D-ribonucleotide + diphosphate + ADP + phosphate (EC 6.3.4.21; NICOTINATEPRIBOSYLTRANS-RXN)
   enzyme: nicotinate phosphoribosyltransferase, encoded by Manes.12G104000
3. β-nicotinate D-ribonucleotide + ATP + H+ => nicotinate adenine dinucleotide + diphosphate (EC 2.7.7.18; NICONUCADENYLYLTRAN-RXN)
   enzyme: nicotinate-mononucleotide adenylyltransferase, encoded by Manes.03G141600
4. ATP + nicotinate adenine dinucleotide + L-glutamine + H2O => H+ + L-glutamate + AMP + diphosphate + NAD+ (EC 6.3.5.1; NAD-SYNTH-GLN-RXN)
   enzyme: NAD+ synthetase, glutamine dependent, encoded by Manes.02G005800, Manes.02G005900
5. a [histone]-N6-acetyl-L-lysine + NAD+ + H2O => a [histone]-L-lysine + 2''-O-acetyl-ADP-ribose + nicotinamide (EC 2.3.1.286; RXN-15025)
   no enzyme is linked to this step in the database

Genes (11): Manes.12G126000, Manes.06G006100, Manes.13G100100, Manes.07G031700, Manes.07G041700, Manes.15G079500, Manes.09G165600, Manes.12G104000, Manes.03G141600, Manes.02G005800, Manes.02G005900

Identifier: PWY3O-4107
Synonyms: Preiss-Handler pathway
Pathway class: NAD Biosynthesis
Linked pathways: β-nicotinate D-ribonucleotide -> NAD de novo biosynthesis II (from tryptophan) -> nicotinate riboside salvage pathway I; nicotinamide -> nicotinamide riboside salvage pathway II; NAD+ -> NAD salvage pathway IV (from nicotinamide riboside)
Evidence in the reference record: computational
References: PMID 11884393

Summary (from the reference record of this pathway):
Nicotinamide adenine dinucleotide (NAD) is an essential cofactor for cellular redox reactions and energy metabolism. NAD also has been shown to be an important substrate in a variety of biological processes, including transcriptional regulation, DNA repair, calcium-dependent signaling pathways, calorie-restriction-mediated life-span extension and age-associated diseases [PMID 12736687, 12648681]. NAD appears to affect these processes by regulating the Sir2p family of NAD-dependent deacetylases (Sirtuins) [PMID 12648681]. 

There are a number of pathways for NAD biosynthesis. In yeast and most other organisms, the two major pathways are de novo synthesis of NAD (the de novo pathway) and regeneration of NAD from its nicotinamide degradation products (the NAD salvage pathway) [PMID 12972620, 12648681]. NAD is synthesized de novo from tryptophan via kynurenine [PMID 12972620]. In this pathway tryptophan is converted to nicotinic acid mononucleotide (NAMN) in 6 enzymatic steps (catalyzed by Bna1-2p, and Bna4-7p) and one non-enzymatic step [PMID 12972620]. At NAMN the de novo pathway converges with the NAD salvage pathway and the last two steps to NAD are shared [PMID 12972620, 12648681]. In the yeast NAD salvage pathway, the vitamin precursors nicotinamide and nicotinic acid are converted to NAMN, the point of convergence with the de novo pathway [PMID 12648681]. The steps from nicotinic acid to NAD were elucidated by Preiss and Handler and are sometimes referred to as the Preiss-Handler pathway [PMID 13416279, 13563526]. Yeast can also import extracellular nicotinic acid into the cell by the permease Tna1p and then convert it into NAD via the Preiss-Handler pathway [PMID 12648681].

There are four additional pathways for synthesizing NAD in yeast: two salvage pathways from the vitamin precursor nicotinamide riboside (NR) and two salvage pathways from nicotinic acid riboside (NaR) [PMID 15137942, 17482543, 17914902]. Three of these salvage pathways converge first with the NAD salvage pathway and then with the de novo pathway, while the fourth, the NR salvage pathway I, is independent of both of these pathways. In the NR salvage pathway I, NR is phosphorylated to nicotinamide mononucleotide by the kinase Nrk1p, and then adenylated to NAD by Nma1p or Nma2p [PMID 15137942]. Bacteria such as Haemophilus influenza that lack the enzymes of the de novo and Preiss-Handler pathway can synthesize NAD from NR and nicotinamide mononucleotide as well [PMID 15137942]. Humans also appear to have this NR salvage pathway [PMID 15137942]. Yeast have a second NR salvage pathway (NR salvage pathway II) that is independent of Nrk1p; in NR salvage pathway II NR is split into a ribosyl product and nicotinamide, which is subsequently converted to NAD via enzymes of the NAD salvage pathway and de novo pathway [PMID 17482543]. The initial steps in the two NaR salvage pathways are similar to those of the NR salvage pathways and are catalyzed by the same enzymes; Nrk1p catalyzes the first step in the NR and NaR salvage pathways I and Urh1p and Pnp1p catalyze the first steps of the NR and NaR salvage pathways II [PMID 17914902].
